Organism: Lentibacter algarum. Proteins placed by automatic annotation (unreviewed entries).

Sub-pathway: heme O from protoheme
Step 1 of 1: heme o synthase (EC 2.5.1.141). Genes: ctaB (SAMN05444486_101320, A0A1H3HCQ0)
  heme b + (2E,6E)-farnesyl diphosphate + H2O = Fe(II)-heme o + diphosphate [RHEA:28070]

Pathway: heme O biosynthesis (porphyrin-containing compound metabolism) in Lentibacter algarum.
